SPACA4: predicted functional interactions
Reactome functional interaction network. Organism: Homo sapiens.

SPACA4 has a predicted functional interaction (classifier score) with TEX101 (0.94).